One subsystem of EMBL GEMs Rickettsia prowazekii str Madrid E, a genome-scale metabolic model of Rickettsia prowazekii str Madrid E: 87 reactions and 8 genes.
The model file names no subsystems; reactions are grouped by the subsystem or pathway that their identifiers have in BiGG, VMH, KEGG or MetaCyc, so a group may be only a fragment of its pathway.

- 1,2-Diacyl-sn-glycerol (ditetradecanoyl, n-C14:0) [periplasm] → 1,2-Diacyl-sn-glycerol (ditetradecanoyl, n-C14:0) [cytosol]. 1,2 diacylglycerol transport via flipping (periplasm to cytoplasm, n-C14:0), no gene assigned.
- 2-Acyl-sn-glycero-3-phosphoethanolamine (n-C12:0) [periplasm] → 2-Acyl-sn-glycero-3-phosphoethanolamine (n-C12:0) [cytosol]. 2-Acyl-sn-glycero-3-phosphoethanolamine (n-C12:0) transporter via facilitated diffusion (periplasm), no gene assigned.
- 2-Acyl-sn-glycero-3-phosphoethanolamine (n-C14:0) [periplasm] → 2-Acyl-sn-glycero-3-phosphoethanolamine (n-C14:0) [cytosol]. 2-Acyl-sn-glycero-3-phosphoethanolamine (n-C14:0) transporter via facilitated diffusion (periplasm), no gene assigned.
- 2-Acyl-sn-glycero-3-phosphoethanolamine (n-C14:1) [periplasm] → 2-Acyl-sn-glycero-3-phosphoethanolamine (n-C14:1) [cytosol]. 2-Acyl-sn-glycero-3-phosphoethanolamine (n-C14:1) transporter via facilitated diffusion (periplasm), no gene assigned.
- 2-Acyl-sn-glycero-3-phosphoethanolamine (n-C16:1) [periplasm] → 2-Acyl-sn-glycero-3-phosphoethanolamine (n-C16:1) [cytosol]. 2-Acyl-sn-glycero-3-phosphoethanolamine (n-C16:1) transporter via facilitated diffusion (periplasm), no gene assigned.
- 2-Acyl-sn-glycero-3-phosphoethanolamine (n-C18:1) [periplasm] → 2-Acyl-sn-glycero-3-phosphoethanolamine (n-C18:1) [cytosol]. 2-Acyl-sn-glycero-3-phosphoethanolamine (n-C18:1) transporter via facilitated diffusion (periplasm), no gene assigned.
- 2-Acyl-sn-glycero-3-phosphoglycerol (n-C12:0) [periplasm] → 2-Acyl-sn-glycero-3-phosphoglycerol (n-C12:0) [cytosol]. 2-Acyl-sn-glycero-3-phosphoglycerol (n-C12:0) transporter via facilitated diffusion (periplasm), no gene assigned.
- 2-Acyl-sn-glycero-3-phosphoglycerol (n-C14:0) [periplasm] → 2-Acyl-sn-glycero-3-phosphoglycerol (n-C14:0) [cytosol]. 2-Acyl-sn-glycero-3-phosphoglycerol (n-C14:0) transporter via facilitated diffusion (periplasm), no gene assigned.
- 2-Acyl-sn-glycero-3-phosphoglycerol (n-C14:1) [periplasm] → 2-Acyl-sn-glycero-3-phosphoglycerol (n-C14:1) [cytosol]. 2-Acyl-sn-glycero-3-phosphoglycerol (n-C14:1) transporter via facilitated diffusion (periplasm), no gene assigned.
- 2-Acyl-sn-glycero-3-phosphoglycerol (n-C16:0) [periplasm] → 2-Acyl-sn-glycero-3-phosphoglycerol (n-C16:0) [cytosol]. 2-Acyl-sn-glycero-3-phosphoglycerol (n-C16:0) transporter via facilitated diffusion (periplasm), no gene assigned.
- 2-Acyl-sn-glycero-3-phosphoglycerol (n-C16:1) [periplasm] → 2-Acyl-sn-glycero-3-phosphoglycerol (n-C16:1) [cytosol]. 2-Acyl-sn-glycero-3-phosphoglycerol (n-C16:1) transporter via facilitated diffusion (periplasm), no gene assigned.
- 2-Acyl-sn-glycero-3-phosphoglycerol (n-C18:0) [periplasm] → 2-Acyl-sn-glycero-3-phosphoglycerol (n-C18:0) [cytosol]. 2-Acyl-sn-glycero-3-phosphoglycerol (n-C18:0) transporter via facilitated diffusion (periplasm), no gene assigned.
- 2-Acyl-sn-glycero-3-phosphoglycerol (n-C18:1) [periplasm] → 2-Acyl-sn-glycero-3-phosphoglycerol (n-C18:1) [cytosol]. 2-Acyl-sn-glycero-3-phosphoglycerol (n-C18:1) transporter via facilitated diffusion (periplasm), no gene assigned.
- 2-Oxobutanoate [cytosol] + H+ [cytosol] → H+ [periplasm] + 2-Oxobutanoate [periplasm]. 2-oxobutanoate transport out via proton symport (periplasm), no gene assigned.
- H+ [periplasm] + 3-Oxoadipate [periplasm] ⇌ H+ [cytosol] + 3-Oxoadipate [cytosol]. 3OXOADPt LPAREN pp RPAREN, no gene assigned.
- Acetate [periplasm] + H+ [periplasm] ⇌ Acetate [cytosol] + H+ [cytosol]. Acetate reversible transport via proton symport (periplasm), encoded by NP_220566.1.
- Acetate [periplasm] + Sodium [periplasm] ⇌ Acetate [cytosol] + Sodium [cytosol]. Na+/Acetate symport (periplasm), no gene assigned.
- 2-Oxoglutarate [periplasm] + H+ [periplasm] ⇌ 2-Oxoglutarate [cytosol] + H+ [cytosol]. 2-oxoglutarate reversible transport via symport (periplasm), encoded by NP_221200.1.
- ATP [cytosol] + H2O [cytosol] + D-Alanyl-D-alanine [periplasm] → ADP [cytosol] + D-Alanyl-D-alanine [cytosol] + H+ [cytosol] + Phosphate [cytosol]. D-alanyl-D-alanine (DalaDala) transport via ABC system (periplasm), no gene assigned.
- Agmatine [cytosol] + L-Arginine [periplasm] ⇌ L-Arginine [cytosol] + Agmatine [periplasm]. Arginine/agmatine antiport (periplasm), encoded by NP_220860.1.
- Ornithine [cytosol] + L-Arginine [periplasm] ⇌ L-Arginine [cytosol] + Ornithine [periplasm]. Arginine/ornithine antiporter (periplasm), no gene assigned.
- Ornithine [cytosol] + Putrescine [periplasm] ⇌ Putrescine [cytosol] + Ornithine [periplasm]. Putrescine/ornithine antiporter (periplasm), no gene assigned.
- L-Aspartate [periplasm] + 2 H+ [periplasm] → L-Aspartate [cytosol] + 2 H+ [cytosol]. Aspartate transport via proton symport (2 H) (periplasm), encoded by NP_220566.1.
- Butyrate (n-C4:0) [periplasm] + H+ [periplasm] ⇌ Butyrate (n-C4:0) [cytosol] + H+ [cytosol]. Butyrate transport via proton symport, reversible (periplasm), no gene assigned.
- H+ [periplasm] + Benzoate [periplasm] → H+ [cytosol] + Benzoate [cytosol]. Benzoate transport in via proton symport (periplasm), encoded by NP_220566.1.
- CO2 [periplasm] ⇌ CO2 [cytosol]. CO2 transporter via diffusion (periplasm), spontaneous (no gene).
- ATP [cytosol] + H2O [cytosol] + L-Carnitine [periplasm] → ADP [cytosol] + L-Carnitine [cytosol] + H+ [cytosol] + Phosphate [cytosol]. L-carnitine transport via ABC system (periplasm), no gene assigned.
- L-Carnitine [periplasm] + H+ [periplasm] ⇌ L-Carnitine [cytosol] + H+ [cytosol]. L-carnitine outward transport (H+ antiport), encoded by NP_220471.1 or NP_221200.1.
- ATP [cytosol] + H2O [cytosol] + D-Carnitine [periplasm] → ADP [cytosol] + D-Carnitine [cytosol] + H+ [cytosol] + Phosphate [cytosol]. D-carnitine transport via ABC system (periplasm), no gene assigned.
- D-Carnitine [periplasm] + H+ [periplasm] ⇌ D-Carnitine [cytosol] + H+ [cytosol]. D-carnitine outward transport (H+ antiport), encoded by NP_220471.1 or NP_221200.1.
- ATP [cytosol] + H2O [cytosol] + Crotonobetaine [periplasm] → ADP [cytosol] + Crotonobetaine [cytosol] + H+ [cytosol] + Phosphate [cytosol]. Crotonobetaine transport via ABC system (periplasm), no gene assigned.
- Crotonobetaine [periplasm] + H+ [periplasm] ⇌ Crotonobetaine [cytosol] + H+ [cytosol]. Cronobetaine outward transport (H+ antiport), encoded by NP_220471.1 or NP_221200.1.
- D-Alanine [periplasm] + H+ [periplasm] → D-Alanine [cytosol] + H+ [cytosol]. D-alanine transport in via proton symport (periplasm), no gene assigned.
- Ethanol [periplasm] ⇌ Ethanol [cytosol]. Ethanol reversible transport via diffusion (periplasm), spontaneous (no gene).
- ATP [cytosol] + Coenzyme A [cytosol] + H+ [periplasm] + 3-Methylbutanoic acid [periplasm] → AMP [cytosol] + H+ [cytosol] + Diphosphate [cytosol] + Isovaleryl-CoA [cytosol]. Fatty-acid--CoA ligase (isovalerate transport via vectoral Co-A coupling), no gene assigned.
- GTP [cytosol] + H2O [cytosol] + Fe2+ [periplasm] → Fe2+ [cytosol] + GDP [cytosol] + H+ [cytosol] + Phosphate [cytosol]. Iron (II) transport via ABC system (GTP) (periplasm), encoded by NP_220972.1.
- GTP [cytosol] + H2O [cytosol] + Fe3+ [periplasm] → Fe3+ [cytosol] + GDP [cytosol] + H+ [cytosol] + Phosphate [cytosol]. Iron (III) transport via ABC system (GTP) (periplasm), encoded by NP_220972.1.
- Enterochelin [cytosol] + H+ [periplasm] → H+ [cytosol] + Enterochelin [periplasm]. Enterochelin transport (secretion), no gene assigned.
- Fumarate [periplasm] + 2 H+ [periplasm] → Fumarate [cytosol] + 2 H+ [cytosol]. Fumarate transport via proton symport (2 H) (periplasm), encoded by NP_220566.1.
- D-Glucuronate [periplasm] + H+ [periplasm] ⇌ D-Glucuronate [cytosol] + H+ [cytosol]. D-glucuronate transport via proton symport, reversible (periplasm), no gene assigned.
- Glycine betaine [periplasm] + H+ [periplasm] → Glycine betaine [cytosol] + H+ [cytosol]. Glycine betaine transport via proton symport (periplasm), encoded by NP_221200.1.
- Phosphate [cytosol] + Glycerol 3-phosphate [periplasm] → Glycerol 3-phosphate [cytosol] + Phosphate [periplasm]. Glycerol-3-phosphate : phosphate antiporter (periplasm), encoded by NP_220448.1.
- Glycerol [cytosol] ⇌ Glycerol [periplasm]. Glycerol transport via channel (periplasm), spontaneous (no gene).
- Guanine [periplasm] ⇌ Guanine [cytosol]. Guanine transport via diffusion (periplasm), no gene assigned.
- H2O [periplasm] ⇌ H2O [cytosol]. H2O transport via diffusion (periplasm), spontaneous (no gene).
- H2 [periplasm] ⇌ H2 [cytosol]. Hydrogen transport diffusion (periplasm), spontaneous (no gene).
- H+ [periplasm] + Hexanoate (n-C6:0) [periplasm] ⇌ H+ [cytosol] + Hexanoate (n-C6:0) [cytosol]. Hexanoate transport via proton symport, reversible (periplasm), no gene assigned.
- Hypoxanthine [periplasm] ⇌ Hypoxanthine [cytosol]. Hypoxanthine transport (periplasm), no gene assigned.
- H+ [periplasm] + L-Isoleucine [periplasm] ⇌ H+ [cytosol] + L-Isoleucine [cytosol]. L-isoleucine reversible transport via proton symport (periplasm), no gene assigned.
- ATP [cytosol] + H2O [cytosol] + KDO(2)-lipid IV(A) [cytosol] → ADP [cytosol] + H+ [cytosol] + Phosphate [cytosol] + KDO(2)-lipid IV(A) [periplasm]. KDO(2)-lipid IV A transport via ABC system (periplasm), encoded by NP_220593.1 or NP_221056.1.
- H+ [periplasm] + L-Leucine [periplasm] ⇌ H+ [cytosol] + L-Leucine [cytosol]. L-leucine reversible transport via proton symport (periplasm), no gene assigned.
- ATP [cytosol] + H2O [cytosol] + L-Lysine [periplasm] → ADP [cytosol] + H+ [cytosol] + L-Lysine [cytosol] + Phosphate [cytosol]. L-lysine transport via ABC system (periplasm) (EC 3.6.3.21), no gene assigned.
- Methanol [periplasm] ⇌ Methanol [cytosol]. Methanol reversible transport via diffusion (periplasm), spontaneous (no gene).
- 2 H+ [periplasm] + Oxaloacetate [periplasm] → 2 H+ [cytosol] + Oxaloacetate [cytosol]. Oxaloacetate transport via proton symport 2 H  periplasm, encoded by NP_220566.1.
- 2 H+ [periplasm] + Orotate [periplasm] → 2 H+ [cytosol] + Orotate [cytosol]. Orotate transport via proton symport (2 H) (periplasm), encoded by NP_220566.1.
- Formate [cytosol] + Oxalate [periplasm] ⇌ Oxalate [cytosol] + Formate [periplasm]. Oxalate:Formate antiporter (periplasm), no gene assigned.
- ATP [cytosol] + H2O [cytosol] + 1,2-didodecanoyl-sn-glycerol 3-phosphate [cytosol] → ADP [cytosol] + H+ [cytosol] + Phosphate [cytosol] + 1,2-didodecanoyl-sn-glycerol 3-phosphate [periplasm]. Phosphatidate transport via ABC system (n-C12:0, periplasm), encoded by NP_220593.1 or NP_221056.1.
- ATP [cytosol] + H2O [cytosol] + 1,2-dioctadecanoyl-sn-glycerol 3-phosphate [cytosol] → ADP [cytosol] + H+ [cytosol] + Phosphate [cytosol] + 1,2-dioctadecanoyl-sn-glycerol 3-phosphate [periplasm]. Phosphatidate transport via ABC system (n-C18:0, periplasm), encoded by NP_220593.1 or NP_221056.1.
- ATP [cytosol] + H2O [cytosol] + 1,2-dioctadec-11-enoyl-sn-glycerol 3-phosphate [cytosol] → ADP [cytosol] + H+ [cytosol] + Phosphate [cytosol] + 1,2-dioctadec-11-enoyl-sn-glycerol 3-phosphate [periplasm]. Phosphatidate transport via ABC system (n-C18:1, periplasm), encoded by NP_220593.1 or NP_221056.1.
- ATP [cytosol] + H2O [cytosol] + Phosphatidylethanolamine (didodecanoyl, n-C12:0) [cytosol] → ADP [cytosol] + H+ [cytosol] + Phosphate [cytosol] + Phosphatidylethanolamine (didodecanoyl, n-C12:0) [periplasm]. Phosphatidylethanolamine transport via ABC system (n-C12:0, periplasm), encoded by NP_220593.1 or NP_221056.1.
- ATP [cytosol] + H2O [cytosol] + Phosphatidylethanolamine (ditetradecanoyl, n-C14:0) [cytosol] → ADP [cytosol] + H+ [cytosol] + Phosphate [cytosol] + Phosphatidylethanolamine (ditetradecanoyl, n-C14:0) [periplasm]. Phosphatidylethanolamine transport via ABC system (n-C14:0, periplasm), encoded by NP_220593.1 or NP_221056.1.
- ATP [cytosol] + H2O [cytosol] + Phosphatidylethanolamine (ditetradec-7-enoyl, n-C14:1) [cytosol] → ADP [cytosol] + H+ [cytosol] + Phosphate [cytosol] + Phosphatidylethanolamine (ditetradec-7-enoyl, n-C14:1) [periplasm]. Phosphatidylethanolamine transport via ABC system (n-C14:1, periplasm), encoded by NP_220593.1 or NP_221056.1.
- ATP [cytosol] + H2O [cytosol] + Phosphatidylethanolamine (dihexadecanoyl, n-C16:0) [cytosol] → ADP [cytosol] + H+ [cytosol] + Phosphate [cytosol] + Phosphatidylethanolamine (dihexadecanoyl, n-C16:0) [periplasm]. Phosphatidylethanolamine transport via ABC system (n-C16:0, periplasm), encoded by NP_220593.1 or NP_221056.1.
- ATP [cytosol] + H2O [cytosol] + Phosphatidylethanolamine (dihexadec-9enoyl, n-C16:1) [cytosol] → ADP [cytosol] + H+ [cytosol] + Phosphate [cytosol] + Phosphatidylethanolamine (dihexadec-9enoyl, n-C16:1) [periplasm]. Phosphatidylethanolamine transport via ABC system (n-C16:1, periplasm), encoded by NP_220593.1 or NP_221056.1.
- ATP [cytosol] + H2O [cytosol] + Phosphatidylethanolamine (dioctadecanoyl, n-C18:0) [cytosol] → ADP [cytosol] + H+ [cytosol] + Phosphate [cytosol] + Phosphatidylethanolamine (dioctadecanoyl, n-C18:0) [periplasm]. Phosphatidylethanolamine transport via ABC system (n-C18:0, periplasm), encoded by NP_220593.1 or NP_221056.1.
- ATP [cytosol] + H2O [cytosol] + Phosphatidylethanolamine (dioctadec-11-enoyl, n-C18:1) [cytosol] → ADP [cytosol] + H+ [cytosol] + Phosphate [cytosol] + Phosphatidylethanolamine (dioctadec-11-enoyl, n-C18:1) [periplasm]. Phosphatidylethanolamine transport via ABC system (n-C18:1, periplasm), encoded by NP_220593.1 or NP_221056.1.
- ATP [cytosol] + H2O [cytosol] + Phosphatidylglycerol (didodecanoyl, n-C12:0) [cytosol] → ADP [cytosol] + H+ [cytosol] + Phosphate [cytosol] + Phosphatidylglycerol (didodecanoyl, n-C12:0) [periplasm]. Phosphatidylglycerol transport via ABC system (n-C12:0, periplasm), encoded by NP_220593.1 or NP_221056.1.
- ATP [cytosol] + H2O [cytosol] + Phosphatidylglycerol (ditetradecanoyl, n-C14:0) [cytosol] → ADP [cytosol] + H+ [cytosol] + Phosphate [cytosol] + Phosphatidylglycerol (ditetradecanoyl, n-C14:0) [periplasm]. Phosphatidylglycerol transport via ABC system (n-C14:0, periplasm), encoded by NP_220593.1 or NP_221056.1.
- ATP [cytosol] + H2O [cytosol] + Phosphatidylglycerol (ditetradec-7-enoyl, n-C14:1) [cytosol] → ADP [cytosol] + H+ [cytosol] + Phosphate [cytosol] + Phosphatidylglycerol (ditetradec-7-enoyl, n-C14:1) [periplasm]. Phosphatidylglycerol transport via ABC system (n-C14:1, periplasm), encoded by NP_220593.1 or NP_221056.1.
- ATP [cytosol] + H2O [cytosol] + Phosphatidylglycerol (dihexadecanoyl, n-C16:0) [cytosol] → ADP [cytosol] + H+ [cytosol] + Phosphate [cytosol] + Phosphatidylglycerol (dihexadecanoyl, n-C16:0) [periplasm]. Phosphatidylglycerol transport via ABC system (n-C16:0, periplasm), encoded by NP_220593.1 or NP_221056.1.
- ATP [cytosol] + H2O [cytosol] + Phosphatidylglycerol (dihexadec-9-enoyl, n-C16:1) [cytosol] → ADP [cytosol] + H+ [cytosol] + Phosphate [cytosol] + Phosphatidylglycerol (dihexadec-9-enoyl, n-C16:1) [periplasm]. Phosphatidylglycerol transport via ABC system (n-C16:1, periplasm), encoded by NP_220593.1 or NP_221056.1.
- ATP [cytosol] + H2O [cytosol] + Phosphatidylglycerol (dioctadecanoyl, n-C18:0) [cytosol] → ADP [cytosol] + H+ [cytosol] + Phosphate [cytosol] + Phosphatidylglycerol (dioctadecanoyl, n-C18:0) [periplasm]. Phosphatidylglycerol transport via ABC system (n-C18:0, periplasm), encoded by NP_220593.1 or NP_221056.1.
- ATP [cytosol] + H2O [cytosol] + Phosphatidylglycerol (dioctadec-11-enoyl, n-C18:1) [cytosol] → ADP [cytosol] + H+ [cytosol] + Phosphate [cytosol] + Phosphatidylglycerol (dioctadec-11-enoyl, n-C18:1) [periplasm]. Phosphatidylglycerol transport via ABC system (n-C18:1, periplasm), encoded by NP_220593.1 or NP_221056.1.
- ATP [cytosol] + H2O [cytosol] + Phosphatidylglycerophosphate (ditetradecanoyl, n-C14:0) [cytosol] → ADP [cytosol] + H+ [cytosol] + Phosphate [cytosol] + Phosphatidylglycerophosphate (ditetradecanoyl, n-C14:0) [periplasm]. Phosphatidylglycerophosphate transport via ABC system (n-C14:0, periplasm), encoded by NP_220593.1 or NP_221056.1.
- ATP [cytosol] + H2O [cytosol] + Phosphatidylglycerophosphate (dihexadecanoyl, n-C16:0) [cytosol] → ADP [cytosol] + H+ [cytosol] + Phosphate [cytosol] + Phosphatidylglycerophosphate (dihexadecanoyl, n-C16:0) [periplasm]. Phosphatidylglycerophosphate transport via ABC system (n-C16:0, periplasm), encoded by NP_220593.1 or NP_221056.1.
- ATP [cytosol] + H2O [cytosol] + Phosphatidylglycerophosphate (dioctadecanoyl, n-C18:0) [cytosol] → ADP [cytosol] + H+ [cytosol] + Phosphate [cytosol] + Phosphatidylglycerophosphate (dioctadecanoyl, n-C18:0) [periplasm]. Phosphatidylglycerophosphate transport via ABC system (n-C18:0, periplasm), encoded by NP_220593.1 or NP_221056.1.
- H+ [periplasm] + L-Proline [periplasm] ⇌ H+ [cytosol] + L-Proline [cytosol]. L-proline reversible transport via proton symport (periplasm), encoded by NP_220471.1 or NP_221200.1.
- Pyridoxamine [periplasm] → Pyridoxamine [cytosol]. Pyridoxamine import, no gene assigned.
- Pyridoxal [periplasm] → Pyridoxal [cytosol]. Pyridoxal import, no gene assigned.
- H+ [periplasm] + Pyruvate [periplasm] ⇌ H+ [cytosol] + Pyruvate [cytosol]. Pyruvate reversible transport via proton symport (periplasm), no gene assigned.
- 2 H+ [periplasm] + Succinate [periplasm] → 2 H+ [cytosol] + Succinate [cytosol]. Succinate transport via proton symport (2 H) (periplasm), encoded by NP_220566.1.
- Toluene [periplasm] ⇌ Toluene [cytosol]. Toluene transport via diffusion, no gene assigned.
- H+ [periplasm] + L-Tyrosine [periplasm] ⇌ H+ [cytosol] + L-Tyrosine [cytosol]. L-tyrosine reversible transport via proton symport (periplasm), no gene assigned.
- H+ [periplasm] + 4-Hydroxybenzoate [periplasm] ⇌ 4-Hydroxybenzoate [cytosol] + H+ [cytosol]. UHBZ1t LPAREN pp RPAREN, no gene assigned.
- H+ [periplasm] + L-Valine [periplasm] ⇌ H+ [cytosol] + L-Valine [cytosol]. L-valine reversible transport via proton symport (periplasm), no gene assigned.
- 2 H+ [periplasm] + L-Malate [periplasm] → 2 H+ [cytosol] + L-Malate [cytosol]. Malate transport via proton symport (2 H) (periplasm), encoded by NP_220566.1.
- L-Malate [cytosol] + H+ [periplasm] → H+ [cytosol] + L-Malate [periplasm]. L-malate transport out via proton antiport (periplasm), no gene assigned.

Subsystem: Transport, Inner Membrane